Fatty Acid Degradation in Azohydromonas lata NBRC 102462
Subsystem of EMBL GEMs Azohydromonas lata NBRC 102462, a genome-scale metabolic model of Azohydromonas lata NBRC 102462. It holds 3 reactions and 7 genes.
The model file names no subsystems; reactions are grouped by the subsystem or pathway that their identifiers have in BiGG, VMH, KEGG or MetaCyc, so a group may be only a fragment of its pathway.

reaction | equation | compartment | EC | gene rule | PMID
Acyl-CoA dehydrogenase (butanoyl-CoA) | Crotonoyl-CoA + H+ + NADH => Butanoyl-CoA + NAD+ | cytosol | 1.3.99.2 | WP_066335281.1 or WP_066341467.1 or WP_066341471.1 or WP_084267999.1 | -
Acyl-CoA dehydrogenase (hexanoyl-CoA) | H+ + Trans-Hex-2-enoyl-CoA + NADH => Hexanoyl-CoA (n-C6:0CoA) + NAD+ | cytosol | 1.3.1.44 | WP_066335281.1 or WP_066341471.1 | -
Fatty acid  CoA ligase  tetradecanoate | ATP + CoA + Tetradecanoate (n-C14:0) => AMP + Diphosphate + Tetradecanoyl-CoA (n-C14:0CoA) | cytosol | - | WP_066338154.1 or WP_066339742.1 or WP_066342482.1 | -